Clusters of the STRING functional association network
Organism: Methanoculleus bourgensis MS2
Each line gives the genes, then the name.

BN140_RS01090, BN140_RS02860, rnj, fni, BN140_RS02875, mvk, ubiA1, albA, BN140_RS05955, BN140_RS06040, BN140_RS07895, BN140_RS07900, carS, tes, BN140_RS12385, BN140_RS12390, BN140_RS12395, BN140_RS12400, hmgA -> Cellular lipid metabolic process, and Lipid catabolic process
BN140_RS02860, rnj, fni, BN140_RS02875, mvk, BN140_RS12385, BN140_RS12390, BN140_RS12395, BN140_RS12400, hmgA -> Terpenoid backbone biosynthesis, and Lipid catabolic process
BN140_RS02860, rnj, fni, BN140_RS02875, mvk -> Isoprene biosynthesis, and Polyprenyl synthetase
BN140_RS12385, BN140_RS12390, BN140_RS12395, BN140_RS12400, hmgA -> Thiolase-like, and Microbody
BN140_RS01090, ubiA1, BN140_RS05955, BN140_RS07895, BN140_RS07900, carS -> Glycerolipid metabolic process
cdc6a, lrp, alaT, BN140_RS01145, BN140_RS02090, BN140_RS02230, BN140_RS03095, mscS, BN140_RS08860, BN140_RS13490, relB -> Mixed, incl. Sugar-specific transcriptional regulator TrmB, and Thylakoid
BN140_RS01145, BN140_RS02090, BN140_RS02230, BN140_RS03095, mscS, relB -> Mixed, incl. Sugar-specific transcriptional regulator TrmB, and Thylakoid
cdc6a, lrp, alaT, BN140_RS08860, BN140_RS13490 -> Mixed, incl. Cdc6, C-terminal, and AsnC-type HTH domain
BN140_RS06410, BN140_RS06415, BN140_RS06420, BN140_RS06425, rnz, BN140_RS06435, BN140_RS06440, BN140_RS06445, thiC1, BN140_RS06455, BN140_RS06460, BN140_RS06465, BN140_RS06470 -> Mixed, incl. Unfolded protein binding, and CDC48, domain 2
BN140_RS06415, BN140_RS06420, BN140_RS06425, rnz, BN140_RS06435, BN140_RS06440 -> Mixed, incl. RNA 3-end processing, and S1 domain
BN140_RS00755, lon3, BN140_RS00780, BN140_RS00785, BN140_RS00790 -> PmbA/TldA metallopeptidase domain 1, and Subunit ChlI of Mg-chelatase
BN140_RS00530, BN140_RS00535, BN140_RS00540, BN140_RS00545, BN140_RS00550 -> Cell cycle process, and Cytoplasmic translational initiation
nrdD, pgsA3, BN140_RS02390, pyrG, paaI1, BN140_RS02420, BN140_RS02575, BN140_RS02580, mptA, BN140_RS07175, nudF, queC, queE, queD, dcd1, cyaB, dcd3, BN140_RS12285 -> Mixed, incl. Queuosine metabolic process, and Pyrimidine metabolism
nrdD, pyrG, mptA, BN140_RS07175, dcd1, cyaB, dcd3, BN140_RS12285 -> Mixed, incl. dUTPase, and Intein
BN140_RS02575, BN140_RS02580, nudF, queC, queE, queD -> Queuosine metabolic process, and NUDIX domain
purA, purM, purF, nrdA, purN, BN140_RS01685, guaA1, mfnA, apt, purQ, purS, purC, folD, glyA, pyrI, pyrB, guaB, tmk, pyrK, pyrD, BN140_RS04320, pfkB, guaA3, BN140_RS05850, surE, purL, rdgB, purE, BN140_RS07450, asnB1, thyA, carA, carB, purD, pyrE, gltD, BN140_RS10080, purH, BN140_RS11395, pyrC, asnB3, purB, pyrF -> Nucleoside monophosphate biosynthetic process, and Alanine, aspartate and glutamate metabolism
purA, purM, purF, purN, guaA1, apt, purQ, purS, purC, folD, glyA, pyrB, guaB, pyrK, pyrD, BN140_RS04320, pfkB, guaA3, surE, purL, rdgB, purE, carA, carB, purD, pyrE, gltD, BN140_RS10080, purH, pyrC, purB, pyrF -> Ribonucleoside monophosphate biosynthetic process, and Tetrahydrofolate interconversion
purA, purM, purF, purN, guaA1, apt, purQ, purS, purC, folD, glyA, guaB, pfkB, guaA3, surE, purL, rdgB, purE, purD, purH, purB -> Purine biosynthesis, and Hydroxymethyl-, formyl- and related transferase activity
purA, purM, purF, purN, purQ, purS, purC, folD, glyA, purL, purE, purD, purH, purB -> De novo IMP biosynthetic process, and Tetrahydrofolate interconversion
purM, purF, purN, purQ, purS, purC, purL -> De novo IMP biosynthetic process
guaA1, guaB, guaA3, surE, rdgB -> GMP biosynthesis, and Nucleoside phosphate catabolic process
pyrB, pyrK, pyrD, BN140_RS04320, carA, carB, pyrE, gltD, BN140_RS10080, pyrC, pyrF -> De novo UMP biosynthetic process, and Oxidative phosphorylation
pyrB, pyrD, carB, pyrE, pyrC, pyrF -> De novo UMP biosynthetic process
mfnA, pyrI, BN140_RS05850, BN140_RS07450, asnB1, asnB3 -> Tyrosine metabolism, and Asparagine synthase
argC, argJ, argB, BN140_RS00390, nadB, trpF1, hisI, BN140_RS02165, lysA, BN140_RS02345, hisC1, argD, hisD, hisE, hisB, hisA3, hisG1, argH, asd, dapB, dapA, dapF, trpB2, trpE, trpG, trpD, trpC, trpF3, trpB1, trpA, BN140_RS07555, hisF, BN140_RS09510, argG, fbaA1, fbaA3, aroB, tyrA, pheA, aroA, aroK1, aroC, hisH, hisC3, aroK3, hisG5 -> Amino-acid biosynthesis, and Phenylalanine, tyrosine and tryptophan biosynthesis
argC, argJ, argB, nadB, hisI, BN140_RS02165, lysA, BN140_RS02345, hisC1, argD, hisD, hisE, hisB, hisA3, hisG1, argH, asd, dapB, dapA, dapF, hisF, BN140_RS09510, argG, hisH, hisC3, hisG5 -> Histidine metabolism, and Lysine biosynthesis
argC, argJ, argB, nadB, lysA, BN140_RS02345, argD, argH, asd, dapB, dapA, dapF, BN140_RS09510, argG -> Lysine biosynthesis, and Arginine biosynthesis
nadB, asd, dapB, dapA, BN140_RS09510 -> Monobactam biosynthesis
argC, argJ, argB, argD, argH, argG -> Arginine biosynthesis
hisI, hisC1, hisD, hisE, hisB, hisA3, hisG1, hisF, hisH, hisC3, hisG5 -> Histidine metabolism
hisI, hisD, hisE, hisA3, hisF, hisH -> Histidine metabolism
BN140_RS00390, trpF1, trpB2, trpE, trpG, trpD, trpC, trpF3, trpB1, trpA, BN140_RS07555, fbaA1, fbaA3, aroB, tyrA, pheA, aroA, aroK1, aroC, aroK3 -> Aromatic amino acid family biosynthetic process
trpE, trpG, trpD, trpC, trpB1, trpA -> Tryptophan biosynthetic process
BN140_RS00390, tyrA, pheA, aroA, aroK1, aroC -> Chorismate metabolic process, and Aromatic amino acid family biosynthetic process, prephenate pathway
BN140_RS03995, miaB, nadX, nadA, nadC, BN140_RS05400, nadE, nadK -> Nicotinate and nicotinamide metabolism
acs, sdhB, sdhA, BN140_RS01180, BN140_RS01185, leuC1, leuD1, leuB1, ppsA1, porB1, porA1, porD1, porG, ilvE, BN140_RS03735, leuA1, BN140_RS04070, mdhA, iorB, iorA, sucD, sucC, korG, korB, korA, korD, fumB, fumA, BN140_RS04930, acyP, BN140_1146, porB3, porA3, porC, porD3, ilvC, BN140_RS07140, ppcA, BN140_RS07830, ilvD, pycB, pycA, ppsA3, ldhA, BN140_RS10880, BN140_RS11105, leuA3, ilvB, ilvH, pyk, BN140_RS12260, ldh -> Pyruvate metabolism, and Valine, leucine and isoleucine biosynthesis
acs, sdhB, sdhA, BN140_RS01180, BN140_RS01185, leuC1, leuD1, leuB1, ppsA1, porB1, porA1, porD1, porG, ilvE, leuA1, BN140_RS04070, mdhA, sucD, sucC, korG, korB, korA, korD, fumB, fumA, BN140_RS04930, acyP, porB3, porA3, porC, porD3, ilvC, BN140_RS07140, ppcA, BN140_RS07830, ilvD, pycB, pycA, ppsA3, ldhA, BN140_RS10880, BN140_RS11105, leuA3, ilvB, ilvH, pyk, ldh -> Pyruvate metabolism, and Valine, leucine and isoleucine biosynthesis
acs, BN140_RS01180, BN140_RS01185, leuC1, leuD1, leuB1, ppsA1, porB1, porA1, porD1, porG, ilvE, leuA1, sucD, sucC, korG, korB, korA, korD, BN140_RS04930, acyP, porB3, porA3, porC, porD3, ilvC, ppcA, BN140_RS07830, ilvD, pycB, pycA, ppsA3, ldhA, BN140_RS10880, BN140_RS11105, leuA3, ilvB, ilvH, pyk -> Pyruvate metabolism, and Valine, leucine and isoleucine biosynthesis
BN140_RS01180, BN140_RS01185, leuC1, leuD1, leuB1, ppsA1, porB1, porA1, porD1, porG, ilvE, leuA1, sucD, sucC, korG, korB, korA, korD, porB3, porA3, porC, porD3, ilvC, ppcA, BN140_RS07830, ilvD, pycB, pycA, ppsA3, ldhA, leuA3, ilvB, ilvH, pyk -> Citrate cycle (TCA cycle), and Valine, leucine and isoleucine biosynthesis
BN140_RS01180, BN140_RS01185, ppsA1, porB1, porA1, porD1, porG, sucD, sucC, korG, korB, korA, korD, porB3, porA3, porC, porD3, ppcA, BN140_RS07830, pycB, pycA, ppsA3, ldhA, pyk -> Citrate cycle (TCA cycle), and Pyruvate/Phosphoenolpyruvate kinase-like domain superfamily
